Valine, leucine and isoleucine biosynthesis - Nonlabens ulvanivorans
KEGG pathway nul00290
Organism: Nonlabens ulvanivorans (Prokaryotes > Bacteria > Bacteroidota > Nonlabens)
Genes are placed on KEGG's reference pathway by orthology. The organism may not use every step.
Only part of this genome's gene assignments is listed here.
Class: Metabolism > Amino acid metabolism

[Reactions]
3-Methyl-2-oxobutanoic acid => L-Valine. L-Valine + 2-Oxoglutarate <=> 3-Methyl-2-oxobutanoic acid + L-Glutamate (R01214, EC 2.6.1.42). Catalysed by branched-chain amino acid aminotransferase: R1T42_05075, R1T42_05285.
(S)-3-Methyl-2-oxopentanoic acid => L-Isoleucine. L-Isoleucine + 2-Oxoglutarate <=> (S)-3-Methyl-2-oxopentanoic acid + L-Glutamate (R02199, EC 2.6.1.42). Catalysed by branched-chain amino acid aminotransferase: R1T42_05075, R1T42_05285.
3-Methyl-2-oxobutanoic acid => L-Valine. L-Valine + H2O + NAD+ <=> 3-Methyl-2-oxobutanoic acid + Ammonia + NADH + H+ (R01434, EC 1.4.1.9). Catalysed by leucine dehydrogenase: R1T42_00615.
(S)-3-Methyl-2-oxopentanoic acid => L-Isoleucine. L-Isoleucine + NAD+ + H2O <=> (S)-3-Methyl-2-oxopentanoic acid + Ammonia + NADH + H+ (R02196, EC 1.4.1.9). Catalysed by leucine dehydrogenase: R1T42_00615.
L-Leucine <=> 4-Methyl-2-oxopentanoate. L-Leucine + H2O + NAD+ <=> 4-Methyl-2-oxopentanoate + Ammonia + NADH + H+ (R01088, EC 1.4.1.9). Catalysed by leucine dehydrogenase: R1T42_00615.
L-Leucine <=> 4-Methyl-2-oxopentanoate. L-Leucine + 2-Oxoglutarate <=> 4-Methyl-2-oxopentanoate + L-Glutamate (R01090, EC 2.6.1.42). Catalysed by branched-chain amino acid aminotransferase: R1T42_05075, R1T42_05285.
